Organism: Cardamine hirsuta
Source: MapMan bin assignment (PLAZA 5.0)

Protein (2):
CARHR261040, CARHR023200

CCM maturation system (10):
CARHR015750 CARHR048140 CARHR161420 CARHR282640 CARHR282710 CARHR283110 CARHR283160 CARHR283230 CARHR287240 CARHR288640

MapMan bin: Cellular respiration > oxidative phosphorylation > cytochrome c
Identifier: 2.4.4
Parent bin: Cellular respiration > oxidative phosphorylation
Child terms with annotated genes: Cellular respiration > oxidative phosphorylation > cytochrome c > cytochrome c protein (2); Cellular respiration > oxidative phosphorylation > cytochrome c > CCM cytochrome c maturation system (system I) (10)
